NAD metabolism in Neisseria mucosa C102
Subsystem of AGORA2 Neisseria mucosa C102, a genome-scale metabolic model of Neisseria mucosa C102, version 2.01. It holds 15 reactions and 20 genes.
Reactions are grouped by the subsystem they have in other AGORA2 strains.

- L-aspartate + Water + O2 → Hydrogen peroxide + Ammonium + Oxaloacetate in the cytoplasm. L-aspartate oxidase (EC 1.4.3.16), encoded by WP_003747471.1 or HMPREF0604_RS03255 or HMPREF0604_RS01910 or HMPREF0604_RS05220 or WP_003746214.1.
- L-aspartate + Fumarate → proton + Iminoaspartate + Succinate in the cytoplasm. L-aspartate oxidase (EC 1.4.3.16), no gene assigned.
- Dihydroxyacetone phosphate + Iminoaspartate → 2 Water + hydrogenphosphate + quinolinate(2-) in the cytoplasm. quinolinate synthase (EC 4.1.99.-), encoded by 435832.3.1108.peg.
- 2 proton + 5-Phospho-alpha-D-ribose 1-diphosphate + quinolinate(2-) → Carbon dioxide + Nicotinate D-ribonucleotide + Diphosphate in the cytoplasm. Nicotinate-Nucleotide Diphosphorylase (Carboxylating) (EC 2.4.2.19), encoded by 435832.3.1110.peg.
- ATP + proton + Nicotinate D-ribonucleotide → Deamino-NAD+ + Diphosphate in the cytoplasm. Nicotinate-Nucleotide Adenylyltransferase (EC 2.7.7.1, 2.7.7.18), encoded by 435832.3.2110.peg.
- ATP + Deamino-NAD+ + Ammonium → AMP + proton + Nicotinamide adenine dinucleotide + Diphosphate in the cytoplasm. NAD synthase (nh3) (EC 6.3.1.5, 6.3.5.1), encoded by 435832.3.930.peg.
- ATP + Deamino-NAD+ + L-glutamine + Water → AMP + L-glutamate + proton + Nicotinamide adenine dinucleotide + Diphosphate in the cytoplasm. NAD Synthase (Glutamine-Hydrolysing) (EC 6.3.5.1), encoded by WP_003746585.1.
- 5,6-Dimethylbenzimidazole + Nicotinate D-ribonucleotide → N1-(5-Phospho-alpha-D-ribosyl)-5,6-dimethylbenzimidazole + proton + Nicotinate in the cytoplasm. Nicotinate-nucleotide dimethylbenzimidazole phosphoribosyltransferase (EC 2.4.2.21), no gene assigned.
- proton + Nicotinate + 5-Phospho-alpha-D-ribose 1-diphosphate → Nicotinate D-ribonucleotide + Diphosphate in the cytoplasm. NAPRTase (EC 2.4.2.11), encoded by WP_003748437.1 or HMPREF0604_RS07670.
- L-aspartate + O2 → Hydrogen peroxide + proton + Iminoaspartate in the cytoplasm. L-aspartate oxidase (EC 1.4.3.16), encoded by 435832.3.1107.peg or 435832.3.415.peg or 435832.3.700.peg.
- ATP + Nicotinamide adenine dinucleotide → ADP + proton + Nicotinamide adenine dinucleotide phosphate in the cytoplasm. NAD Kinase (EC 2.7.1.23), encoded by HMPREF0604_RS02270.
- dTTP + Nicotinamide adenine dinucleotide → dTDP + proton + Nicotinamide adenine dinucleotide phosphate in the cytoplasm. NAD kinase (dTTP) (EC 2.7.1.23), encoded by HMPREF0604_RS02270.
- ATP + proton + NMN → Nicotinamide adenine dinucleotide + Diphosphate in the cytoplasm. nicotinamide-nucleotide adenylyltransferase (EC 2.7.7.1, 2.7.7.18), encoded by WP_003749020.1 or HMPREF0604_RS10025.
- ADP + proton + NMN → ATP + N-Ribosylnicotinamide in the cytoplasm. NMN phosphatase (EC 3.1.3.2), encoded by HMPREF0604_RS04790.
- Water + Nicotinamide → Nicotinate + Ammonium in the cytoplasm. nicotinamidase (EC 3.5.1.19), encoded by HMPREF0604_RS05825.